Monoterpenoid biosynthesis - Primulina huaijiensis
KEGG pathway phua00902
Organism: Primulina huaijiensis (Eukaryotes > Plants > Eudicots > African violet family)
Genes are placed on KEGG's reference pathway by orthology. The organism may not use every step.
Only part of this genome's gene assignments is listed here.
Class: Metabolism > Metabolism of terpenoids and polyketides

Reactions
* (+)-Borneol => (+)-Camphor. (+)-Borneol + NAD+ <=> (+)-Camphor + NADH + H+ (R02944, EC 1.1.1.198). Catalysed by (+)-borneol dehydrogenase: 140960923, 140971788.
* (6E)-8-Hydroxygeraniol => (6E)-8-Oxogeranial. (6E)-8-Hydroxygeraniol + 2 NADP+ <=> (6E)-8-Oxogeranial + 2 NADPH + 2 H+ (R08499, EC 1.1.1.324). Catalysed by 8-hydroxygeraniol dehydrogenase: 140958431, 140959576, 140960475, 140963832, 140974172.
* (-)-Menthone => (+)-Neomenthol. (+)-Neomenthol + NADP+ <=> (-)-Menthone + NADPH + H+ (R02548, EC 1.1.1.208). Catalysed by (+)-neomenthol dehydrogenase: 140966777, 140978622.
